Organism: Dyadobacter luteus. Proteins placed by automatic annotation (unreviewed entries).

Sub-pathway: S-adenosyl-L-methionine from L-methionine
Step 1 of 1: methionine adenosyltransferase (EC 2.5.1.6). Genes: metK (DSL64_18900, A0A3D8Y7L6)
  L-methionine + ATP + H2O = S-adenosyl-L-methionine + phosphate + diphosphate [RHEA:21080]

Pathway: S-adenosyl-L-methionine biosynthesis (amino-acid biosynthesis) in Dyadobacter luteus.
